Reactions with no subsystem in Citrobacter sedlakii (part 2 of 3)
Subsystem of Citrobacter_sedlakii_119_SEED_model (linsalrob/PyFBA), a genome-scale metabolic model of Citrobacter sedlakii. It holds 401 reactions.

reaction | equation | compartment | EC | gene rule | PMID
rxn05454_c0: 15-methyl-hexa-decanoyl-ACP:[acyl-carrier-protein] transferase | 15-methyl-hexa-decanoyl-ACP + CoA ⇌ ACP + fa11coa | cytosol | 2.3.1.0 | unknown gene | -
rxn10214_c0: isoheptadecanoyl-1-acylglycerol-3-phosphate O-acyltransferase | fa11coa + 1-isoheptadecanoyl-sn-glycerol 3-phosphate → 1,2-diisoheptadecanoyl-sn-glycerol 3-phosphate + CoA | cytosol | 2.3.1.51 | unknown gene | -
rxn10253_c0: isoheptadecanoyl-Diacylglycerol kinase | ATP + 1,2-Diisoheptadecanoyl-sn-glycerol ⇌ 1,2-diisoheptadecanoyl-sn-glycerol 3-phosphate + ADP | cytosol | 2.7.1.107 | unknown gene | -
rxn10220_c0: isoheptadecanoyl-phosphatidate cytidylyltransferase | 1,2-diisoheptadecanoyl-sn-glycerol 3-phosphate + CTP ⇌ CDP-1,2-diisoheptadecanoylglycerol + PPi | cytosol | 2.7.7.41 | unknown gene | -
rxn10226_c0: isoheptadecanoyl-CDPdiacylglycerol-serine O-phosphatidyltransferase | CDP-1,2-diisoheptadecanoylglycerol + L-Serine → H+ + Diisoheptadecanoylphosphatidylserine + CMP | cytosol | 2.7.8.8 | unknown gene | -
rxn10232_c0: isoheptadecanoyl-phosphatidylserine decarboxylase | 2 H+ + Diisoheptadecanoylphosphatidylserine ⇌ Diisoheptadecanoylphosphatidylethanolamine + CO2 | cytosol | 4.1.1.65 | unknown gene | -
rxn10259_c0: isoheptadecanoyl-CDPdiacylglycerol:sn-glycerol-3-phosphate 3-phosphatidyltransferase | CDP-1,2-diisoheptadecanoylglycerol + Glycerol-3-phosphate ⇌ Diisoheptadecanoylphosphatidylglycerophosphate + CMP | cytosol | 2.7.8.5 | unknown gene | -
rxn10265_c0: isoheptadecanoyl-Phosphatidylglycerophosphate phosphohydrolase | H2O + Diisoheptadecanoylphosphatidylglycerophosphate → H+ + Phosphate + Diisoheptadecanoylphosphatidylglycerol | cytosol | 3.1.3.27 | unknown gene | -
rxn10205_c0: isoheptadecanoyl-glycerol-3-phosphate O-acyltransferase | Glycerol-3-phosphate + fa11coa → 1-isoheptadecanoyl-sn-glycerol 3-phosphate + CoA | cytosol | 2.3.1.15 | unknown gene | -
rxn05360_c0: 4-methyl-3-oxo-hexanoyl-ACP:NADP+ oxidoreductase | 4-methyl-3-oxo-hexanoyl-ACP + H+ + NADPH ⇌ NADP + 4-methyl-3-hydroxy-hexanoyl-ACP | cytosol | 1.1.1.0 | unknown gene | -
rxn05361_c0: 4-methyl-3-hydroxy-hexanoyl-ACP hydro-lyase | 4-methyl-3-hydroxy-hexanoyl-ACP ⇌ H2O + 4-methyl-trans-hex-2-enoyl-ACP | cytosol | 4.2.1.0 | unknown gene | -
rxn05433_c0: 4-methyl-trans-hex-2-enoyl-ACP:NAD+ oxidoreductase (A-specific) | H+ + 4-methyl-trans-hex-2-enoyl-ACP + NADH → NAD + 4-methyl-hexanoyl-ACP | cytosol | 1.3.1.0 | unknown gene | -
rxn05363_c0: 4-methyl-hexanoyl-ACP:malonyl-[acyl-carrier-protein] C-acyltransferase (decarboxylating) | H+ + Malonyl-acyl-carrierprotein- + 4-methyl-hexanoyl-ACP → ACP + CO2 + 6-methyl-3-oxo-octanoyl-ACP | cytosol | 2.3.1.0 | unknown gene | -
rxn05364_c0: 6-methyl-3-oxo-octanoyl-ACP:NADP+ oxidoreductase | H+ + 6-methyl-3-oxo-octanoyl-ACP + NADPH ⇌ 6-methyl-3-hydroxy-octanoyl-ACP + NADP | cytosol | 1.1.1.0 | unknown gene | -
rxn05365_c0: 6-methyl-3-hydroxy-octanoyl-ACP hydro-lyase | 6-methyl-3-hydroxy-octanoyl-ACP ⇌ H2O + 6-methyl-trans-oct-2-enoyl-ACP | cytosol | 4.2.1.0 | unknown gene | -
rxn05434_c0: 6-methyl-trans-oct-2-enoyl-ACP:NAD+ oxidoreductase (A-specific) | H+ + NADH + 6-methyl-trans-oct-2-enoyl-ACP → 6-methyl-octanoyl-ACP + NAD | cytosol | 1.3.1.0 | unknown gene | -
rxn05367_c0: 6-methyl-octanoyl-ACP:malonyl-[acyl-carrier-protein] C-acyltransferase (decarboxylating) | H+ + 6-methyl-octanoyl-ACP + Malonyl-acyl-carrierprotein- → ACP + CO2 + 8-methyl-3-oxo-decanoyl-ACP | cytosol | 2.3.1.0 | unknown gene | -
rxn05368_c0: 8-methyl-3-oxo-decanoyl-ACP:NADP+ oxidoreductase | H+ + 8-methyl-3-oxo-decanoyl-ACP + NADPH ⇌ NADP + 8-methyl-3-hydroxy-decanoyl-ACP | cytosol | 1.1.1.0 | unknown gene | -
rxn05369_c0: 8-methyl-3-hydroxy-decanoyl-ACP hydro-lyase | 8-methyl-3-hydroxy-decanoyl-ACP ⇌ 8-methyl-trans-dec-2-enoyl-ACP + H2O | cytosol | 4.2.1.0 | unknown gene | -
rxn05435_c0: 8-methyl-trans-dec-2-enoyl-ACP:NAD+ oxidoreductase (A-specific) | 8-methyl-trans-dec-2-enoyl-ACP + H+ + NADH → 8-methyl-decanoyl-ACP + NAD | cytosol | 1.3.1.0 | unknown gene | -
rxn05371_c0: 8-methyl-decanoyl-ACP:malonyl-[acyl-carrier-protein] C-acyltransferase (decarboxylating) | 8-methyl-decanoyl-ACP + H+ + Malonyl-acyl-carrierprotein- → ACP + CO2 + 10-methyl-3-oxo-dodecanoyl-ACP | cytosol | 2.3.1.0 | unknown gene | -
rxn05372_c0: 10-methyl-3-oxo-dodecanoyl-ACP:NADP+ oxidoreductase | H+ + 10-methyl-3-oxo-dodecanoyl-ACP + NADPH ⇌ 10-methyl-3-hydroxy-dodecanoyl-ACP + NADP | cytosol | 1.1.1.0 | unknown gene | -
rxn05373_c0: 10-methyl-3-hydroxy-dodecanoyl-ACP hydro-lyase | 10-methyl-3-hydroxy-dodecanoyl-ACP ⇌ H2O + 10-methyl-trans-dodec-2-enoyl-ACP | cytosol | 4.2.1.0 | unknown gene | -
rxn05436_c0: 10-methyl-trans-dodec-2-enoyl-ACP:NAD+ oxidoreductase (A-specific) | H+ + NADH + 10-methyl-trans-dodec-2-enoyl-ACP → 10-methyl-dodecanoyl-ACP + NAD | cytosol | 1.3.1.0 | unknown gene | -
rxn05375_c0: 10-methyl-dodecanoyl-ACP:malonyl-[acyl-carrier-protein] C-acyltransferase (decarboxylating) | 10-methyl-dodecanoyl-ACP + H+ + Malonyl-acyl-carrierprotein- → ACP + CO2 + 12-methyl-3-oxo-tetra-decanoyl-ACP | cytosol | 2.3.1.0 | unknown gene | -
rxn05376_c0: 12-methyl-3-oxo-tetra-decanoyl-ACP:NADP+ oxidoreductase | H+ + 12-methyl-3-oxo-tetra-decanoyl-ACP + NADPH ⇌ 12-methyl-3-hydroxy-tetra-decanoyl-ACP + NADP | cytosol | 1.1.1.0 | unknown gene | -
rxn05377_c0: 12-methyl-3-hydroxy-tetra-decanoyl-ACP hydro-lyase | 12-methyl-3-hydroxy-tetra-decanoyl-ACP ⇌ H2O + 12-methyl-trans-tetra-dec-2-enoyl-ACP | cytosol | 4.2.1.0 | unknown gene | -
rxn05437_c0: 12-methyl-trans-tetra-dec-2-enoyl-ACP:NAD+ oxidoreductase (A-specific) | H+ + NADH + 12-methyl-trans-tetra-dec-2-enoyl-ACP → 12-methyl-tetra-decanoyl-ACP + NAD | cytosol | 1.3.1.0 | unknown gene | -
rxn05379_c0: 12-methyl-tetra-decanoyl-ACP:malonyl-[acyl-carrier-protein] C-acyltransferase (decarboxylating) | 12-methyl-tetra-decanoyl-ACP + H+ + Malonyl-acyl-carrierprotein- → ACP + CO2 + 14-methyl-3-oxo-hexa-decanoyl-ACP | cytosol | 2.3.1.0 | unknown gene | -
rxn05380_c0: 14-methyl-3-oxo-hexa-decanoyl-ACP:NADP+ oxidoreductase | H+ + 14-methyl-3-oxo-hexa-decanoyl-ACP + NADPH ⇌ 14-methyl-3-hydroxy-hexa-decanoyl-ACP + NADP | cytosol | 1.1.1.0 | unknown gene | -
rxn05381_c0: 14-methyl-3-hydroxy-hexa-decanoyl-ACP hydro-lyase | 14-methyl-3-hydroxy-hexa-decanoyl-ACP ⇌ 14-methyl-trans-hexa-dec-2-enoyl-ACP + H2O | cytosol | 4.2.1.0 | unknown gene | -
rxn05438_c0: 14-methyl-trans-hexa-dec-2-enoyl-ACP:NAD+ oxidoreductase (A-specific) | 14-methyl-trans-hexa-dec-2-enoyl-ACP + H+ + NADH → 14-methyl-hexa-decanoyl-ACP + NAD | cytosol | 1.3.1.0 | unknown gene | -
rxn05385_c0: 5-methyl-3-oxo-hexanoyl-ACP:NADP+ oxidoreductase | 5-methyl-3-oxo-hexanoyl-ACP + H+ + NADPH ⇌ NADP + 5-methyl-3-hydroxy-hexanoyl-ACP | cytosol | 1.1.1.0 | unknown gene | -
rxn05386_c0: 5-methyl-3-hydroxy-hexanoyl-ACP hydro-lyase | 5-methyl-3-hydroxy-hexanoyl-ACP ⇌ H2O + 5-methyl-trans-hex-2-enoyl-ACP | cytosol | 4.2.1.0 | unknown gene | -
rxn05439_c0: 5-methyl-trans-hex-2-enoyl-ACP:NAD+ oxidoreductase (A-specific) | H+ + NADH + 5-methyl-trans-hex-2-enoyl-ACP → 5-methyl-hexanoyl-ACP + NAD | cytosol | 1.3.1.0 | unknown gene | -
rxn05388_c0: 5-methyl-hexanoyl-ACP:malonyl-[acyl-carrier-protein] C-acyltransferase (decarboxylating) | H+ + 5-methyl-hexanoyl-ACP + Malonyl-acyl-carrierprotein- → ACP + CO2 + 7-methyl-3-oxo-octanoyl-ACP | cytosol | 2.3.1.0 | unknown gene | -
rxn05389_c0: 7-methyl-3-oxo-octanoyl-ACP:NADP+ oxidoreductase | H+ + 7-methyl-3-oxo-octanoyl-ACP + NADPH ⇌ NADP + 7-methyl-3-hydroxy-octanoyl-ACP | cytosol | 1.1.1.0 | unknown gene | -
rxn05390_c0: 7-methyl-3-hydroxy-octanoyl-ACP hydro-lyase | 7-methyl-3-hydroxy-octanoyl-ACP ⇌ 7-methyl-trans-oct-2-enoyl-ACP + H2O | cytosol | 4.2.1.0 | unknown gene | -
rxn05440_c0: 7-methyl-trans-oct-2-enoyl-ACP:NAD+ oxidoreductase (A-specific) | 7-methyl-trans-oct-2-enoyl-ACP + H+ + NADH → NAD + 7-methyl-octanoyl-ACP | cytosol | 1.3.1.0 | unknown gene | -
rxn05392_c0: 7-methyl-octanoyl-ACP:malonyl-[acyl-carrier-protein] C-acyltransferase (decarboxylating) | H+ + Malonyl-acyl-carrierprotein- + 7-methyl-octanoyl-ACP → 9-methyl-3-oxo-decanoyl-ACP + ACP + CO2 | cytosol | 2.3.1.0 | unknown gene | -
rxn05393_c0: 9-methyl-3-oxo-decanoyl-ACP:NADP+ oxidoreductase | 9-methyl-3-oxo-decanoyl-ACP + H+ + NADPH ⇌ NADP + 9-methyl-3-hydroxy-decanoyl-ACP | cytosol | 1.1.1.0 | unknown gene | -
rxn05394_c0: 9-methyl-3-hydroxy-decanoyl-ACP hydro-lyase | 9-methyl-3-hydroxy-decanoyl-ACP ⇌ H2O + 9-methyl-trans-dec-2-enoyl-ACP | cytosol | 4.2.1.0 | unknown gene | -
rxn05441_c0: 9-methyl-trans-dec-2-enoyl-ACP:NAD+ oxidoreductase (A-specific) | H+ + NADH + 9-methyl-trans-dec-2-enoyl-ACP → 9-methyl-decanoyl-ACP + NAD | cytosol | 1.3.1.0 | unknown gene | -
rxn05396_c0: 9-methyl-decanoyl-ACP:malonyl-[acyl-carrier-protein] C-acyltransferase (decarboxylating) | 9-methyl-decanoyl-ACP + H+ + Malonyl-acyl-carrierprotein- → ACP + CO2 + 11-methyl-3-oxo-dodecanoyl-ACP | cytosol | 2.3.1.0 | unknown gene | -
rxn05397_c0: 11-methyl-3-oxo-dodecanoyl-ACP:NADP+ oxidoreductase | H+ + 11-methyl-3-oxo-dodecanoyl-ACP + NADPH ⇌ 11-methyl-3-hydroxy-dodecanoyl-ACP + NADP | cytosol | 1.1.1.0 | unknown gene | -
rxn05398_c0: 11-methyl-3-hydroxy-dodecanoyl-ACP hydro-lyase | 11-methyl-3-hydroxy-dodecanoyl-ACP ⇌ H2O + 11-methyl-trans-dodec-2-enoyl-ACP | cytosol | 4.2.1.0 | unknown gene | -
rxn05442_c0: 11-methyl-trans-dodec-2-enoyl-ACP:NAD+ oxidoreductase (A-specific) | H+ + NADH + 11-methyl-trans-dodec-2-enoyl-ACP → NAD + 11-methyl-dodecanoyl-ACP | cytosol | 1.3.1.0 | unknown gene | -
rxn05400_c0: 11-methyl-dodecanoyl-ACP:malonyl-[acyl-carrier-protein] C-acyltransferase (decarboxylating) | H+ + Malonyl-acyl-carrierprotein- + 11-methyl-dodecanoyl-ACP → 13-methyl-3-oxo-tetra-decanoyl-ACP + ACP + CO2 | cytosol | 2.3.1.0 | unknown gene | -
rxn05401_c0: 13-methyl-3-oxo-tetra-decanoyl-ACP:NADP+ oxidoreductase | 13-methyl-3-oxo-tetra-decanoyl-ACP + H+ + NADPH ⇌ NADP + 13-methyl-3-hydroxy-tetra-decanoyl-ACP | cytosol | 1.1.1.0 | unknown gene | -
rxn05402_c0: 13-methyl-3-hydroxy-tetra-decanoyl-ACP hydro-lyase | 13-methyl-3-hydroxy-tetra-decanoyl-ACP ⇌ H2O + 13-methyl-trans-tetra-dec-2-enoyl-ACP | cytosol | 4.2.1.0 | unknown gene | -
rxn05443_c0: 13-methyl-trans-tetra-dec-2-enoyl-ACP:NAD+ oxidoreductase (A-specific) | H+ + NADH + 13-methyl-trans-tetra-dec-2-enoyl-ACP → 13-methyl-tetra-decanoyl-ACP + NAD | cytosol | 1.3.1.0 | unknown gene | -
rxn05404_c0: 13-methyl-tetra-decanoyl-ACP:malonyl-[acyl-carrier-protein] C-acyltransferase (decarboxylating) | 13-methyl-tetra-decanoyl-ACP + H+ + Malonyl-acyl-carrierprotein- → 15-methyl-3-oxo-hexa-decanoyl-ACP + ACP + CO2 | cytosol | 2.3.1.0 | unknown gene | -
rxn05405_c0: 15-methyl-3-oxo-hexa-decanoyl-ACP:NADP+ oxidoreductase | 15-methyl-3-oxo-hexa-decanoyl-ACP + H+ + NADPH ⇌ NADP + 15-methyl-3-hydroxy-hexa-decanoyl-ACP | cytosol | 1.1.1.0 | unknown gene | -
rxn05406_c0: 15-methyl-3-hydroxy-hexa-decanoyl-ACP hydro-lyase | 15-methyl-3-hydroxy-hexa-decanoyl-ACP ⇌ H2O + 15-methyl-trans-hexa-dec-2-enoyl-ACP | cytosol | 4.2.1.0 | unknown gene | -
rxn05444_c0: 15-methyl-trans-hexa-dec-2-enoyl-ACP:NAD+ oxidoreductase (A-specific) | H+ + NADH + 15-methyl-trans-hexa-dec-2-enoyl-ACP → NAD + 15-methyl-hexa-decanoyl-ACP | cytosol | 1.3.1.0 | unknown gene | -
rxn08300_c0: diacylglycerol kinase (n-C18:1) | ATP + 1,2-Diacyl-sn-glycerol dioctadec-11-enoyl ⇌ 1,2-dioctadec-11-enoyl-sn-glycerol 3-phosphate + ADP | cytosol | 2.7.1.107 | unknown gene | -
rxn08312_c0: CDP-diacylglycerol synthetase (n-C18:1) | 1,2-dioctadec-11-enoyl-sn-glycerol 3-phosphate + CTP ⇌ CDP-1,2-dioctadec-11-enoylglycerol + PPi | cytosol | 2.7.7.41 | unknown gene | -
rxn09211_c0: Phosphatidylserine syntase (n-C18:1) | CDP-1,2-dioctadec-11-enoylglycerol + L-Serine → phosphatidylserine dioctadec-11-enoyl + H+ + CMP | cytosol | 2.7.8.8 | unknown gene | -
rxn09203_c0: Phosphatidylserine decarboxylase (n-C18:1) | phosphatidylserine dioctadec-11-enoyl + 2 H+ ⇌ CO2 + phosphatidylethanolamine dioctadec-11-enoyl | cytosol | 4.1.1.65 | unknown gene | -
rxn09114_c0: Phosphatidylglycerol synthase (n-C18:1) | CDP-1,2-dioctadec-11-enoylglycerol + Glycerol-3-phosphate ⇌ Phosphatidylglycerophosphate dioctadec-11-enoyl + CMP | cytosol | 2.7.8.5 | unknown gene | -
rxn09107_c0: phosphatidylglycerol phosphate phosphatase (n-C18:1) | Phosphatidylglycerophosphate dioctadec-11-enoyl + H2O → H+ + Phosphatidylglycerol dioctadec-11-enoyl + Phosphate | cytosol | 3.1.3.27 | unknown gene | -
rxn08205_c0: CDP-Diacylglycerol pyrophostatase (n-C18:1) | CDP-1,2-dioctadec-11-enoylglycerol + H2O → 1,2-dioctadec-11-enoyl-sn-glycerol 3-phosphate + CMP | cytosol | 3.6.1.26 | unknown gene | -
rxn08088_c0: 1-octadecanoyl-sn-glycerol 3-phosphate O-acyltransferase (n-C18:0) | Octadecanoyl-ACP + 1-octadecanoyl-sn-glycerol 3-phosphate → ACP + 1,2-dioctadecanoyl-sn-glycerol 3-phosphate | cytosol | 2.3.1.51 | unknown gene | -
rxn08311_c0: CDP-diacylglycerol synthetase (n-C18:0) | 1,2-dioctadecanoyl-sn-glycerol 3-phosphate + CTP ⇌ CDP-1,2-dioctadecanoylglycerol + PPi | cytosol | 2.7.7.41 | unknown gene | -
rxn09210_c0: Phosphatidylserine syntase (n-C18:0) | CDP-1,2-dioctadecanoylglycerol + L-Serine → H+ + phosphatidylserine dioctadecanoyl + CMP | cytosol | 2.7.8.8 | unknown gene | -
rxn09202_c0: Phosphatidylserine decarboxylase (n-C18:0) | 2 H+ + phosphatidylserine dioctadecanoyl ⇌ phosphatidylethanolamine dioctadecanoyl + CO2 | cytosol | 4.1.1.65 | unknown gene | -
rxn09113_c0: Phosphatidylglycerol synthase (n-C18:0) | CDP-1,2-dioctadecanoylglycerol + Glycerol-3-phosphate ⇌ Phosphatidylglycerophosphate dioctadecanoyl + CMP | cytosol | 2.7.8.5 | unknown gene | -
rxn09106_c0: phosphatidylglycerol phosphate phosphatase (n-C18:0) | H2O + Phosphatidylglycerophosphate dioctadecanoyl → H+ + Phosphate + Phosphatidylglycerol dioctadecanoyl | cytosol | 3.1.3.27 | unknown gene | -
rxn08204_c0: CDP-Diacylglycerol pyrophostatase (n-C18:0) | CDP-1,2-dioctadecanoylglycerol + H2O → 1,2-dioctadecanoyl-sn-glycerol 3-phosphate + CMP | cytosol | 3.6.1.26 | unknown gene | -
rxn05410_c0: 4-methyl-3-oxo-pentanoyl-ACP:NADP+ oxidoreductase | H+ + 4-methyl-3-oxo-pentanoyl-ACP + NADPH ⇌ NADP + 4-methyl-3-hydroxy-pentanoyl-ACP | cytosol | 1.1.1.0 | unknown gene | -
rxn05411_c0: 4-methyl-3-hydroxy-pentanoyl-ACP hydro-lyase | 4-methyl-3-hydroxy-pentanoyl-ACP ⇌ H2O + 4-methyl-trans-pent-2-enoyl-ACP | cytosol | 4.2.1.0 | unknown gene | -
rxn05445_c0: 4-methyl-trans-pent-2-enoyl-ACP:NAD+ oxidoreductase (A-specific) | H+ + NADH + 4-methyl-trans-pent-2-enoyl-ACP → NAD + 4-methyl-pentanoyl-ACP | cytosol | 1.3.1.0 | unknown gene | -
rxn05413_c0: 4-methyl-pentanoyl-ACP:malonyl-[acyl-carrier-protein] C-acyltransferase (decarboxylating) | H+ + Malonyl-acyl-carrierprotein- + 4-methyl-pentanoyl-ACP → 6-methyl-3-oxo-heptanoyl-ACP + ACP + CO2 | cytosol | 2.3.1.0 | unknown gene | -
rxn05414_c0: 6-methyl-3-oxo-heptanoyl-ACP:NADP+ oxidoreductase | 6-methyl-3-oxo-heptanoyl-ACP + H+ + NADPH ⇌ NADP + 6-methyl-3-hydroxy-heptanoyl-ACP | cytosol | 1.1.1.0 | unknown gene | -
rxn05415_c0: 6-methyl-3-hydroxy-heptanoyl-ACP hydro-lyase | 6-methyl-3-hydroxy-heptanoyl-ACP ⇌ H2O + 6-methyl-trans-hept-2-enoyl-ACP | cytosol | 4.2.1.0 | unknown gene | -
rxn05446_c0: 6-methyl-trans-hept-2-enoyl-ACP:NAD+ oxidoreductase (A-specific) | H+ + 6-methyl-trans-hept-2-enoyl-ACP + NADH → NAD + 6-methyl-heptanoyl-ACP | cytosol | 1.3.1.0 | unknown gene | -
rxn05417_c0: 6-methyl-heptanoyl-ACP:malonyl-[acyl-carrier-protein] C-acyltransferase (decarboxylating) | H+ + Malonyl-acyl-carrierprotein- + 6-methyl-heptanoyl-ACP → 8-methyl-3-oxo-nonanoyl-ACP + ACP + CO2 | cytosol | 2.3.1.0 | unknown gene | -
rxn05418_c0: 8-methyl-3-oxo-nonanoyl-ACP:NADP+ oxidoreductase | 8-methyl-3-oxo-nonanoyl-ACP + H+ + NADPH ⇌ 8-methyl-3-hydroxy-nonanoyl-ACP + NADP | cytosol | 1.1.1.0 | unknown gene | -
rxn05419_c0: 8-methyl-3-hydroxy-nonanoyl-ACP hydro-lyase | 8-methyl-3-hydroxy-nonanoyl-ACP ⇌ 8-methyl-trans-non-2-enoyl-ACP + H2O | cytosol | 4.2.1.0 | unknown gene | -
rxn05447_c0: 8-methyl-trans-non-2-enoyl-ACP:NAD+ oxidoreductase (A-specific) | 8-methyl-trans-non-2-enoyl-ACP + H+ + NADH → 8-methyl-nonanoyl-ACP + NAD | cytosol | 1.3.1.0 | unknown gene | -
rxn05421_c0: 8-methyl-nonanoyl-ACP:malonyl-[acyl-carrier-protein] C-acyltransferase (decarboxylating) | 8-methyl-nonanoyl-ACP + H+ + Malonyl-acyl-carrierprotein- → ACP + 10-methyl-3-oxo-undecanoyl-ACP + CO2 | cytosol | 2.3.1.0 | unknown gene | -
rxn05422_c0: 10-methyl-3-oxo-undecanoyl-ACP:NADP+ oxidoreductase | H+ + 10-methyl-3-oxo-undecanoyl-ACP + NADPH ⇌ NADP + 10-methyl-3-hydroxy-undecanoyl-ACP | cytosol | 1.1.1.0 | unknown gene | -
rxn05423_c0: 10-methyl-3-hydroxy-undecanoyl-ACP hydro-lyase | 10-methyl-3-hydroxy-undecanoyl-ACP ⇌ H2O + 10-methyl-trans-undec-2-enoyl-ACP | cytosol | 4.2.1.0 | unknown gene | -
rxn05448_c0: 10-methyl-trans-undec-2-enoyl-ACP:NAD+ oxidoreductase (A-specific) | H+ + NADH + 10-methyl-trans-undec-2-enoyl-ACP → NAD + 10-methyl-undecanoyl-ACP | cytosol | 1.3.1.0 | unknown gene | -
rxn05425_c0: 10-methyl-undecanoyl-ACP:malonyl-[acyl-carrier-protein] C-acyltransferase (decarboxylating) | H+ + Malonyl-acyl-carrierprotein- + 10-methyl-undecanoyl-ACP → 12-methyl-3-oxo-tridecanoyl-ACP + ACP + CO2 | cytosol | 2.3.1.0 | unknown gene | -
rxn05426_c0: 12-methyl-3-oxo-tridecanoyl-ACP:NADP+ oxidoreductase | 12-methyl-3-oxo-tridecanoyl-ACP + H+ + NADPH ⇌ NADP + 12-methyl-3-hydroxy-tridecanoyl-ACP | cytosol | 1.1.1.0 | unknown gene | -
rxn05427_c0: 12-methyl-3-hydroxy-tridecanoyl-ACP hydro-lyase | 12-methyl-3-hydroxy-tridecanoyl-ACP ⇌ H2O + 12-methyl-trans-tridec-2-enoyl-ACP | cytosol | 4.2.1.0 | unknown gene | -
rxn05449_c0: 12-methyl-trans-tridec-2-enoyl-ACP:NAD+ oxidoreductase (A-specific) | H+ + NADH + 12-methyl-trans-tridec-2-enoyl-ACP → 12-methyl-tridecanoyl-ACP + NAD | cytosol | 1.3.1.0 | unknown gene | -
rxn05429_c0: 12-methyl-tridecanoyl-ACP:malonyl-[acyl-carrier-protein] C-acyltransferase (decarboxylating) | H+ + 12-methyl-tridecanoyl-ACP + Malonyl-acyl-carrierprotein- → ACP + CO2 + 14-methyl-3-oxo-pentadecanoyl-ACP | cytosol | 2.3.1.0 | unknown gene | -
rxn05430_c0: 14-methyl-3-oxo-pentadecanoyl-ACP:NADP+ oxidoreductase | H+ + 14-methyl-3-oxo-pentadecanoyl-ACP + NADPH ⇌ NADP + 14-methyl-3-hydroxy-pentadecanoyl-ACP | cytosol | 1.1.1.0 | unknown gene | -
rxn05431_c0: 14-methyl-3-hydroxy-pentadecanoyl-ACP hydro-lyase | 14-methyl-3-hydroxy-pentadecanoyl-ACP ⇌ 14-methyl-trans-pentadec-2-enoyl-ACP + H2O | cytosol | 4.2.1.0 | unknown gene | -
rxn05450_c0: 14-methyl-trans-pentadec-2-enoyl-ACP:NAD+ oxidoreductase (A-specific) | 14-methyl-trans-pentadec-2-enoyl-ACP + H+ + NADH → 14-methyl-pentadecanoyl-ACP + NAD | cytosol | 1.3.1.0 | unknown gene | -
rxn08307_c0: CDP-diacylglycerol synthetase (n-C14:0) | 1,2-ditetradecanoyl-sn-glycerol 3-phosphate + CTP ⇌ CDP-1,2-ditetradecanoylglycerol + PPi | cytosol | 2.7.7.41 | unknown gene | -
rxn09206_c0: Phosphatidylserine syntase (n-C14:0) | CDP-1,2-ditetradecanoylglycerol + L-Serine → phosphatidylserine ditetradecanoyl + H+ + CMP | cytosol | 2.7.8.8 | unknown gene | -
rxn09198_c0: Phosphatidylserine decarboxylase (n-C14:0) | phosphatidylserine ditetradecanoyl + 2 H+ ⇌ CO2 + phosphatidylethanolamine ditetradecanoyl | cytosol | 4.1.1.65 | unknown gene | -
rxn09109_c0: Phosphatidylglycerol synthase (n-C14:0) | CDP-1,2-ditetradecanoylglycerol + Glycerol-3-phosphate ⇌ Phosphatidylglycerophosphate ditetradecanoyl + CMP | cytosol | 2.7.8.5 | unknown gene | -
rxn09102_c0: phosphatidylglycerol phosphate phosphatase (n-C14:0) | Phosphatidylglycerophosphate ditetradecanoyl + H2O → H+ + Phosphate + Phosphatidylglycerol ditetradecanoyl | cytosol | 3.1.3.27 | unknown gene | -
rxn08200_c0: CDP-Diacylglycerol pyrophostatase (n-C14:0) | CDP-1,2-ditetradecanoylglycerol + H2O → 1,2-ditetradecanoyl-sn-glycerol 3-phosphate + CMP | cytosol | 3.6.1.26 | unknown gene | -
rxn10203_c0: myristoyl-glycerol-3-phosphate O-acyltransferase | Myristoyl-CoA + Glycerol-3-phosphate → 1-tetradecanoyl-sn-glycerol 3-phosphate + CoA | cytosol | 2.3.1.15 | unknown gene | -
rxn11944_c0: Methyltransferase | Tetrahydropteroyltri-L-glutamate + S-Adenosyl-L-methionine → H+ + S-Adenosyl-homocysteine + 5-Methyltetrahydropteroyltri-L-glutamate | cytosol | 2.1.1.- | unknown gene | -
rxn04046_c0: S-adenosyl-L-methionine:cobalt-factor-II C20-methyltransferase | S-Adenosyl-L-methionine + Cobalt-precorrin 2 ⇌ H+ + Cobalt-precorrin 3 + S-Adenosyl-homocysteine | cytosol | 2.1.1.151 | unknown gene | -
rxn04016_c0: S-adenosyl-L-methionine:(E)-prop-1-ene-1,2,3-tricarboxylate | S-Adenosyl-L-methionine + trans-Aconitate ⇌ S-Adenosyl-homocysteine + (E)-3-(Methoxycarbonyl)pent-2-enedioate | cytosol | 2.1.1.144 | unknown gene | -
rxn05229_c0: NCAIR synthetase and NCAIR mutase | ATP + AIR + H2CO3 → 5'-Phosphoribosyl-4-carboxy-5-aminoimidazole + H+ + Phosphate + ADP | cytosol | - | unknown gene | -
rxn08297_c0: diacylglycerol kinase (n-C16:0) | ATP + 1,2-Diacyl-sn-glycerol dihexadecanoyl ⇌ 1,2-dihexadecanoyl-sn-glycerol 3-phosphate + ADP | cytosol | 2.7.1.107 | unknown gene | -
rxn09147_c0: Phospholipase A2 (phosphatidate, n-C16:0) (periplasm) | H2O + 1,2-dihexadecanoyl-sn-glycerol 3-phosphate ⇌ H+ + 1-hexadecanoyl-sn-glycerol 3-phosphate + Palmitate | cytosol | 3.1.1.4 | unknown gene | -
rxn09161_c0: Phospholipase A2 (phosphatidylglycerol, n-C16:0) (periplasm) | Phosphatidylglycerol dihexadecanoyl + H2O ⇌ 1-Acyl-sn-glycero-3-phosphoglycerol hexadecanoyl + H+ + Palmitate | cytosol | 3.1.1.4 | unknown gene | -
rxn09133_c0: Phospholipase A1 (phosphatidylethanolamine, n-C16:0) (periplasm) | phosphatidylethanolamine dihexadecanoyl + H2O ⇌ 2-Acyl-sn-glycero-3-phosphoethanolamine (n-C16:0) + H+ + Palmitate | cytosol | 3.1.1.32 | unknown gene | -
rxn09140_c0: Phospholipase A1 (phosphatidylglycerol, n-C16:0) (periplasm) | Phosphatidylglycerol dihexadecanoyl + H2O ⇌ H+ + Palmitate + 2-Acyl-sn-glycero-3-phosphoglycerol hexadecanoyl | cytosol | 3.1.1.32 | unknown gene | -
rxn09154_c0: Phospholipase A2 (phosphatidylethanolamine, n-C16:0) (periplasm) | phosphatidylethanolamine dihexadecanoyl + H2O ⇌ H+ + Palmitate + 1-Acyl-sn-glycero-3-phosphoethanolamine hexadecanoyl | cytosol | 3.1.1.4 | unknown gene | -
rxn09126_c0: Phospholipase A1 (phosphatidate, n-C16:0) (periplasm) | H2O + 1,2-dihexadecanoyl-sn-glycerol 3-phosphate ⇌ 2-hexadecanoyl-sn-glycerol 3-phosphate + H+ + Palmitate | cytosol | 3.1.1.32 | unknown gene | -
rxn10211_c0: palmitoyl-1-acylglycerol-3-phosphate O-acyltransferase | Palmitoyl-CoA + 1-hexadecanoyl-sn-glycerol 3-phosphate → 1,2-dihexadecanoyl-sn-glycerol 3-phosphate + CoA | cytosol | 2.3.1.51 | unknown gene | -
rxn08309_c0: CDP-diacylglycerol synthetase (n-C16:0) | 1,2-dihexadecanoyl-sn-glycerol 3-phosphate + CTP ⇌ PPi + CDP-1,2-dihexadecanoylglycerol | cytosol | 2.7.7.41 | unknown gene | -
rxn09208_c0: Phosphatidylserine syntase (n-C16:0) | L-Serine + CDP-1,2-dihexadecanoylglycerol → H+ + phosphatidylserine dihexadecanoyl + CMP | cytosol | 2.7.8.8 | unknown gene | -
rxn09200_c0: Phosphatidylserine decarboxylase (n-C16:0) | 2 H+ + phosphatidylserine dihexadecanoyl ⇌ phosphatidylethanolamine dihexadecanoyl + CO2 | cytosol | 4.1.1.65 | unknown gene | -
rxn09111_c0: Phosphatidylglycerol synthase (n-C16:0) | Glycerol-3-phosphate + CDP-1,2-dihexadecanoylglycerol ⇌ Phosphatidylglycerophosphate dihexadecanoyl + CMP | cytosol | 2.7.8.5 | unknown gene | -
rxn09104_c0: phosphatidylglycerol phosphate phosphatase (n-C16:0) | H2O + Phosphatidylglycerophosphate dihexadecanoyl → Phosphatidylglycerol dihexadecanoyl + H+ + Phosphate | cytosol | 3.1.3.27 | unknown gene | -
rxn08202_c0: CDP-Diacylglycerol pyrophostatase (n-C16:0) | H2O + CDP-1,2-dihexadecanoylglycerol → 1,2-dihexadecanoyl-sn-glycerol 3-phosphate + CMP | cytosol | 3.6.1.26 | unknown gene | -
rxn08086_c0: 1-hexadecanoyl-sn-glycerol 3-phosphate O-acyltransferase (n-C16:0) | 1-hexadecanoyl-sn-glycerol 3-phosphate + Palmitoyl-ACP → ACP + 1,2-dihexadecanoyl-sn-glycerol 3-phosphate | cytosol | 2.3.1.51 | unknown gene | -
rxn08294_c0: diacylglycerol kinase (n-C12:0) | ATP + 1,2-Diacyl-sn-glycerol didodecanoyl ⇌ 1,2-didodecanoyl-sn-glycerol 3-phosphate + ADP | cytosol | 2.7.1.107 | unknown gene | -
rxn09144_c0: Phospholipase A2 (phosphatidate, n-C12:0) (periplasm) | 1,2-didodecanoyl-sn-glycerol 3-phosphate + H2O ⇌ 1-dodecanoyl-sn-glycerol 3-phosphate + H+ + ddca | cytosol | 3.1.1.4 | unknown gene | -
rxn09158_c0: Phospholipase A2 (phosphatidylglycerol, n-C12:0) (periplasm) | H2O + Phosphatidylglycerol didodecanoyl ⇌ 1-Acyl-sn-glycero-3-phosphoglycerol dodecanoyl + H+ + ddca | cytosol | 3.1.1.4 | unknown gene | -
rxn09130_c0: Phospholipase A1 (phosphatidylethanolamine, n-C12:0) (periplasm) | phosphatidylethanolamine didodecanoyl + H2O ⇌ 2-Acyl-sn-glycero-3-phosphoethanolamine dodecanoyl + H+ + ddca | cytosol | 3.1.1.32 | unknown gene | -
rxn09137_c0: Phospholipase A1 (phosphatidylglycerol, n-C12:0) (periplasm) | H2O + Phosphatidylglycerol didodecanoyl ⇌ 2-Acyl-sn-glycero-3-phosphoglycerol dodecanoyl + H+ + ddca | cytosol | 3.1.1.32 | unknown gene | -
rxn09151_c0: Phospholipase A2 (phosphatidylethanolamine, n-C12:0) (periplasm) | phosphatidylethanolamine didodecanoyl + H2O ⇌ 1-Acyl-sn-glycero-3-phosphoethanolamine dodecanoyl + H+ + ddca | cytosol | 3.1.1.4 | unknown gene | -
rxn09123_c0: Phospholipase A1 (phosphatidate, n-C12:0) (periplasm) | 1,2-didodecanoyl-sn-glycerol 3-phosphate + H2O ⇌ H+ + ddca + 2-dodecanoyl-sn-glycerol 3-phosphate | cytosol | 3.1.1.32 | unknown gene | -
rxn08083_c0: 1-tetradecanoyl-sn-glycerol 3-phosphate O-acyltransferase (n-C12:0) | 1-dodecanoyl-sn-glycerol 3-phosphate + Dodecanoyl-ACP → 1,2-didodecanoyl-sn-glycerol 3-phosphate + ACP | cytosol | 2.3.1.51 | unknown gene | -
rxn08306_c0: CDP-diacylglycerol synthetase (n-C12:0) | 1,2-didodecanoyl-sn-glycerol 3-phosphate + CTP ⇌ PPi + CDP-1,2-didodecanoylglycerol | cytosol | 2.7.7.41 | unknown gene | -